# RNA biosynthesis > RNA polymerase II-dependent transcription > transcription co-activation > MEDIATOR complex > middle module > component MED21

Organism: Glycine max
Source: MapMan bin assignment (MapMan store resource 533)

Genes assigned to this bin (1):
- LOC100306480 (uncharacterized LOC100306480)

Identifier: 15.3.4.4.2.5
Parent bin: RNA biosynthesis > RNA polymerase II-dependent transcription > transcription co-activation > MEDIATOR complex > middle module
